Organism: Citrus sinensis

Inferred computationally, by protein orthology, from the curated rice pathway; names of forms and residue numbers follow that pathway's proteins.

Steps in order:

(1) GA12+O2+alpha-ketoglutarate->GA15+CO2+succinate
Equation: GA12 + O2 + 2OG → GA15 + CO2 + SUCCA
Compartment: cytosol
Where:
  GA12 = gibberellin A12
  2OG = 2-oxoglutarate(2-)
  GA15 = gibberellin A15 (diacid form)
  SUCCA = succinate(2-)
Leads to: step 2

(2) GA15+alpha-ketoglutarate+O2->GA24+succinate+CO2+H2O
Equation: GA15 + 2OG + O2 → GA24 + SUCCA + CO2 + H2O
Compartment: cytosol
Enzyme or catalyst: gibberellin 20-oxidase, 2-oxoglutarate-dependent dioxygenase activity (EC 1.14.11)
Where:
  GA24 = gibberellin A24
  gibberellin 20-oxidase = any of orange1.1g019643m, Homologues of oxidoreductase (LOC_OS01G09300.1)
  Homologues of oxidoreductase (LOC_OS01G09300.1) = any of orange1.1g019965m, orange1.1g023549m, orange1.1g025939m, orange1.1g023508m, orange1.1g025932m, orange1.1g025942m, orange1.1g019778m, orange1.1g024761m
Leads to: step 4, step 3

(3) GA24+O2+alpha-ketoglutarate->GA9+CO2+succinate
Equation: GA24 + O2 + 2OG → GA9 + CO2 + SUCCA
Compartment: cytosol
Where:
  GA9 = gibberellin A9

(4) GA24+O2+alpha-ketoglutarate->GA25+CO2+succinate
Equation: GA24 + O2 + 2OG → GA25 + CO2 + SUCCA
Compartment: cytosol
Where:
  GA25 = gibberellin A25

Participating genes (9): orange1.1g019643m, orange1.1g019778m, orange1.1g019965m, orange1.1g023508m, orange1.1g023549m, orange1.1g024761m, orange1.1g025932m, orange1.1g025939m, orange1.1g025942m

These steps make up the pathway: Gibberellin biosynthesis I (non C-3, non C-13 hydroxylation)
Plant Reactome R-CSI-1119625; GO: gibberellin biosynthetic process (GO:0009686)

Parent pathway: Hormone signaling, transport, and metabolism